Organism: Ceratophyllum demersum
Source: MapMan bin assignment (PLAZA 5.0)

Genes assigned to this bin (1):
- CDE09G0524

MapMan bin: Photosynthesis > photophosphorylation > photosystem II > assembly > assembly factor (TerC)
Identifier: 1.1.1.3.17
Parent bin: Photosynthesis > photophosphorylation > photosystem II > assembly
